Regulon: Prupe.7G194400 targets
Species: Prunus persica
Database: PlantRegMap
Method: promoter scan with the factor's binding motif, no further support

Genes with the motif in their promoter (645):
Prupe.8G039100, Prupe.5G061100, Prupe.6G194700, Prupe.6G313800, Prupe.1G258100, Prupe.8G157200, Prupe.8G196400, Prupe.2G149500, Prupe.8G229000, Prupe.1G253600, Prupe.6G049300, Prupe.2G036600, Prupe.3G246100, Prupe.1G167900, Prupe.4G047100, Prupe.6G321100, Prupe.1G339800, Prupe.1G059400, Prupe.5G053400, Prupe.4G042400, Prupe.8G236700, Prupe.1G462300, Prupe.6G083800, Prupe.5G167500, Prupe.1G172800,
Prupe.3G008900, Prupe.1G353000, Prupe.1G489600, Prupe.8G247600, Prupe.4G260700, Prupe.1G130300, Prupe.3G166200, Prupe.1G329300, Prupe.1G561600, Prupe.3G099400, Prupe.2G270300, Prupe.8G270800, Prupe.5G042300, Prupe.3G149900, Prupe.7G019600, Prupe.2G097500, Prupe.8G042600, Prupe.1G415000, Prupe.6G007800, Prupe.2G098500, Prupe.2G096900, Prupe.1G569400, Prupe.3G006900, Prupe.7G060300, Prupe.4G107700,
Prupe.3G082400, Prupe.2G328900, Prupe.1G241300, Prupe.1G504700, Prupe.6G149000, Prupe.5G074800, Prupe.7G089300, Prupe.8G028200, Prupe.7G051500, Prupe.4G014400, Prupe.3G009400, Prupe.6G155000, Prupe.6G102800, Prupe.7G099500, Prupe.6G192400, Prupe.6G127800, Prupe.1G570900, Prupe.1G569300, Prupe.2G036900, Prupe.3G145900, Prupe.2G210200, Prupe.5G023600, Prupe.5G011600, Prupe.5G017800, Prupe.6G059600,
Prupe.8G068600, Prupe.1G269800, Prupe.4G189500, Prupe.8G190100, Prupe.1G389300, Prupe.4G199000, Prupe.6G086000, Prupe.5G198600, Prupe.2G253200, Prupe.3G238300, Prupe.6G034000, Prupe.8G259200, Prupe.7G058100, Prupe.4G084200, Prupe.3G080600, Prupe.4G059200, Prupe.1G036900, Prupe.2G016800, Prupe.2G264000, Prupe.1G385500, Prupe.5G158900, Prupe.8G185300, Prupe.5G067800, Prupe.6G093000, Prupe.3G287500,
Prupe.8G198000, Prupe.1G096100, Prupe.4G275400, Prupe.2G101900, Prupe.8G008000, Prupe.4G283800, Prupe.1G391900, Prupe.6G207600, Prupe.7G142500, Prupe.8G060600, Prupe.3G102600, Prupe.1G003300, Prupe.1G146100, Prupe.4G136400, Prupe.3G299200, Prupe.8G230400, Prupe.7G048700, Prupe.2G205500, Prupe.7G018100, Prupe.7G249100, Prupe.5G135300, Prupe.7G160700, Prupe.4G178600, Prupe.1G380900, Prupe.3G284700,
Prupe.1G280300, Prupe.1G393000, Prupe.1G357300, Prupe.5G116500, Prupe.1G220400, Prupe.2G021800, Prupe.4G157900, Prupe.1G174700, Prupe.2G165000, Prupe.1G494300, Prupe.3G045100, Prupe.6G207900, Prupe.1G240400, Prupe.6G084800, Prupe.6G220500, Prupe.4G093200, Prupe.1G060500, Prupe.1G363000, Prupe.1G296000, Prupe.8G260200, Prupe.1G530700, Prupe.6G132600, Prupe.4G144400, Prupe.2G256400, Prupe.1G322700,
Prupe.7G125900, Prupe.1G538600, Prupe.6G094600, Prupe.8G041500, Prupe.3G184700, Prupe.3G091900, Prupe.4G197300, Prupe.3G194600, Prupe.4G256300, Prupe.5G134800, Prupe.7G175600, Prupe.6G119800, Prupe.4G003200, Prupe.7G154100, Prupe.3G312900, Prupe.8G066000, Prupe.3G193200, Prupe.1G174300, Prupe.8G048900, Prupe.2G285100, Prupe.3G154200, Prupe.7G134000, Prupe.2G258000, Prupe.6G235900, Prupe.1G231200,
Prupe.1G451800, Prupe.7G215100, Prupe.6G299500, Prupe.2G329400, Prupe.7G204400, Prupe.3G209300, Prupe.7G136900, Prupe.4G246000, Prupe.6G033800, Prupe.7G148300, Prupe.6G121100, Prupe.7G082600, Prupe.3G109500, Prupe.4G148900, Prupe.3G016800, Prupe.5G140900, Prupe.2G300600, Prupe.5G164300, Prupe.7G189400, Prupe.6G270300, Prupe.6G041900, Prupe.3G315900, Prupe.1G573000, Prupe.5G155800, Prupe.5G014500,
Prupe.6G255500, Prupe.7G200200, Prupe.6G137300, Prupe.3G294300, Prupe.2G111400, Prupe.6G012800, Prupe.8G155300, Prupe.1G317800, Prupe.5G212500, Prupe.6G292000, Prupe.7G243300, Prupe.2G256500, Prupe.1G227800, Prupe.2G239700, Prupe.3G239900, Prupe.3G027700, Prupe.1G049300, Prupe.8G003500, Prupe.6G211900, Prupe.5G118100, Prupe.3G280800, Prupe.1G539300, Prupe.8G216600, Prupe.1G263800, Prupe.2G027500,
Prupe.8G226200, Prupe.8G069300, Prupe.8G003100, Prupe.4G165200, Prupe.4G084100, Prupe.1G534400, Prupe.3G017900, Prupe.6G183800, Prupe.1G251700, Prupe.8G065700, Prupe.6G327800, Prupe.6G312300, Prupe.3G311700, Prupe.6G169600, Prupe.7G112400, Prupe.6G287700, Prupe.6G050900, Prupe.8G117400, Prupe.6G187500, Prupe.3G152100, Prupe.5G148300, Prupe.8G065800, Prupe.4G030500, Prupe.1G069400, Prupe.3G240600,
Prupe.4G125300, Prupe.6G196700, Prupe.6G095900, Prupe.5G187700, Prupe.1G324400, Prupe.5G112500, Prupe.7G010400, Prupe.7G054400, Prupe.1G423500, Prupe.1G057400, Prupe.8G043000, Prupe.3G154600, Prupe.1G095500, Prupe.4G138800, Prupe.2G054500, Prupe.1G292200, Prupe.7G128400, Prupe.4G175000, Prupe.1G149100, Prupe.8G164600, Prupe.4G208700, Prupe.4G121100, Prupe.7G009900, Prupe.3G103500, Prupe.8G073200,
Prupe.3G263400, Prupe.6G143500, Prupe.4G151700, Prupe.8G226000, Prupe.6G213700, Prupe.1G528400, Prupe.6G133900, Prupe.7G036600, Prupe.3G199900, Prupe.1G497000, Prupe.6G276400, Prupe.4G101100, Prupe.4G250600, Prupe.4G248900, Prupe.2G227900, Prupe.1G223900, Prupe.5G240600, Prupe.6G307600, Prupe.7G115900, Prupe.6G043100, Prupe.6G072300, Prupe.2G072000, Prupe.1G042300, Prupe.2G083600, Prupe.8G171600,
Prupe.3G117400, Prupe.4G264500, Prupe.1G369500, Prupe.2G229900, Prupe.4G238200, Prupe.1G083300, Prupe.2G257100, Prupe.1G434500, Prupe.2G266000, Prupe.1G033000, Prupe.3G173800, Prupe.1G307600, Prupe.6G202500, Prupe.6G078300, Prupe.6G314700, Prupe.3G190300, Prupe.3G315300, Prupe.1G372200, Prupe.5G242800, Prupe.1G278600, Prupe.6G163200, Prupe.1G557900, Prupe.5G119200, Prupe.4G016900, Prupe.6G176700,
Prupe.4G007900, Prupe.3G299100, Prupe.6G277500, Prupe.2G318400, Prupe.1G088900, Prupe.4G176500, Prupe.3G154900, Prupe.7G221000, Prupe.3G230600, Prupe.3G023200, Prupe.2G238100, Prupe.2G229500, Prupe.8G084900, Prupe.1G165200, Prupe.7G216200, Prupe.7G166700, Prupe.2G122800, Prupe.1G526300, Prupe.1G446700, Prupe.8G065400, Prupe.2G258200, Prupe.4G003100, Prupe.7G000400, Prupe.4G271300, Prupe.7G088800,
Prupe.1G126000, Prupe.4G210700, Prupe.6G277000, Prupe.7G266300, Prupe.1G230800, Prupe.1G523300, Prupe.3G027900, Prupe.1G222800, Prupe.8G005300, Prupe.2G010900, Prupe.5G015100, Prupe.5G173700, Prupe.3G099500, Prupe.3G004400, Prupe.5G108500, Prupe.3G034300, Prupe.2G040400, Prupe.1G534000, Prupe.2G052100, Prupe.1G061500, Prupe.6G263700, Prupe.8G193100, Prupe.1G215700, Prupe.6G292700, Prupe.7G178100,
Prupe.8G160200, Prupe.6G160800, Prupe.6G071800, Prupe.3G292800, Prupe.6G344900, Prupe.2G139100, Prupe.5G228900, Prupe.1G257200, Prupe.1G412100, Prupe.1G566000, Prupe.4G087100, Prupe.8G213000, Prupe.1G491300, Prupe.4G101300, Prupe.1G500100, Prupe.8G003600, Prupe.6G295300, Prupe.2G256600, Prupe.5G242400, Prupe.4G259700, Prupe.8G207000, Prupe.2G114000, Prupe.6G173900, Prupe.3G012900, Prupe.1G398600,
Prupe.1G018300, Prupe.7G264800, Prupe.8G208300, Prupe.2G217300, Prupe.1G327100, Prupe.2G023300, Prupe.2G006000, Prupe.2G066000, Prupe.6G244800, Prupe.5G241500, Prupe.2G138300, Prupe.8G065600, Prupe.2G001700, Prupe.1G023800, Prupe.7G141000, Prupe.2G280800, Prupe.1G033200, Prupe.3G284000, Prupe.2G196000, Prupe.1G114800, Prupe.4G155000, Prupe.8G258500, Prupe.1G117200, Prupe.1G425200, Prupe.7G130700,
Prupe.1G512200, Prupe.4G014900, Prupe.2G251300, Prupe.1G147300, Prupe.5G055600, Prupe.3G192200, Prupe.1G508100, Prupe.1G166000, Prupe.4G145100, Prupe.5G244000, Prupe.5G243700, Prupe.5G198500, Prupe.1G304400, Prupe.8G145000, Prupe.5G145100, Prupe.1G093500, Prupe.5G175200, Prupe.7G257500, Prupe.1G493100, Prupe.7G260500, Prupe.2G128000, Prupe.7G023400, Prupe.5G061500, Prupe.7G218700, Prupe.7G090800,
Prupe.3G069500, Prupe.5G059300, Prupe.6G173600, Prupe.7G006900, Prupe.2G146900, Prupe.1G526700, Prupe.6G324600, Prupe.7G203300, Prupe.1G269200, Prupe.1G423700, Prupe.6G252800, Prupe.5G030100, Prupe.1G153400, Prupe.8G162400, Prupe.1G385900, Prupe.1G175700, Prupe.2G305100, Prupe.4G062600, Prupe.5G213100, Prupe.6G201200, Prupe.1G237500, Prupe.5G198000, Prupe.3G225100, Prupe.1G082600, Prupe.7G211500,
Prupe.1G154400, Prupe.1G148000, Prupe.5G029500, Prupe.2G008000, Prupe.2G128700, Prupe.2G007900, Prupe.4G114100, Prupe.7G081500, Prupe.1G473700, Prupe.6G158500, Prupe.1G354700, Prupe.2G152100, Prupe.8G201900, Prupe.7G019500, Prupe.4G053500, Prupe.7G199400, Prupe.6G252700, Prupe.8G160100, Prupe.3G224800, Prupe.2G041400, Prupe.6G256800, Prupe.8G158600, Prupe.8G162300, Prupe.3G164800, Prupe.4G248000,
Prupe.1G098800, Prupe.3G077600, Prupe.6G178800, Prupe.3G126100, Prupe.5G115800, Prupe.6G115200, Prupe.3G003700, Prupe.1G249000, Prupe.1G578700, Prupe.5G080700, Prupe.3G258700, Prupe.5G072100, Prupe.7G222100, Prupe.7G116600, Prupe.4G266900, Prupe.1G298100, Prupe.7G207900, Prupe.4G269900, Prupe.7G154200, Prupe.5G213200, Prupe.5G179500, Prupe.6G117100, Prupe.6G269400, Prupe.1G142700, Prupe.1G061000,
Prupe.3G000100, Prupe.5G017300, Prupe.6G275800, Prupe.5G025700, Prupe.8G087500, Prupe.5G066800, Prupe.8G264800, Prupe.3G060800, Prupe.3G283200, Prupe.3G015900, Prupe.3G149100, Prupe.8G264300, Prupe.3G079900, Prupe.6G081900, Prupe.8G084300, Prupe.7G200900, Prupe.1G386500, Prupe.6G077900, Prupe.1G485000, Prupe.8G122400, Prupe.4G024600, Prupe.7G182700, Prupe.1G264300, Prupe.1G067600, Prupe.2G227700,
Prupe.2G112200, Prupe.5G229200, Prupe.3G165800, Prupe.2G265700, Prupe.7G202700, Prupe.6G130700, Prupe.3G291200, Prupe.2G155100, Prupe.4G063500, Prupe.1G103600, Prupe.8G169000, Prupe.4G067600, Prupe.8G149800, Prupe.7G125800, Prupe.4G006800, Prupe.5G087500, Prupe.3G250000, Prupe.6G246600, Prupe.5G057000, Prupe.2G103200, Prupe.8G239800, Prupe.1G503000, Prupe.7G007600, Prupe.6G255100, Prupe.3G181300,
Prupe.7G220700, Prupe.2G155800, Prupe.1G396200, Prupe.2G265800, Prupe.1G070500, Prupe.6G215000, Prupe.5G064500, Prupe.5G130300, Prupe.1G504600, Prupe.3G128600, Prupe.5G203900, Prupe.7G133700, Prupe.8G066100, Prupe.3G110500, Prupe.1G097500, Prupe.1G369600, Prupe.2G190300, Prupe.6G310500, Prupe.1G388700, Prupe.1G524900, Prupe.3G310500, Prupe.1G425900, Prupe.4G042000, Prupe.6G278800, Prupe.4G107800,
Prupe.1G281900, Prupe.2G020500, Prupe.8G170900, Prupe.7G189300, Prupe.5G223600, Prupe.6G280800, Prupe.7G188100, Prupe.6G298400, Prupe.7G007500, Prupe.3G144700, Prupe.7G032800, Prupe.1G536000, Prupe.2G233500, Prupe.7G034600, Prupe.1G270300, Prupe.4G233000, Prupe.8G091000, Prupe.1G569100, Prupe.8G075200, Prupe.2G317000, Prupe.2G151100, Prupe.8G116200, Prupe.3G291600, Prupe.8G251800, Prupe.4G127200,
Prupe.1G450500, Prupe.2G313000, Prupe.5G006400, Prupe.1G420100, Prupe.3G292000, Prupe.6G067200, Prupe.6G142000, Prupe.1G372700, Prupe.6G059900, Prupe.7G158500, Prupe.1G253500, Prupe.3G042800, Prupe.3G177000, Prupe.1G540000, Prupe.2G254300, Prupe.1G413200, Prupe.5G029000, Prupe.2G147000, Prupe.2G001900, Prupe.1G364100
